Ligand: LIPC
Organism: Macaca mulatta

Receptors in cell-cell communication lists:
1. LRP1: listed by ConnectomeDB2025; inferred from the human pair; PMID 7721852